1-deoxy-D-xylulose 5-phosphate biosynthesis in Malikia granosa

Class: Metabolic intermediate biosynthesis. Proteins placed by automatic annotation (unreviewed entries).

Sub-pathway: 1-deoxy-D-xylulose 5-phosphate from D-glyceraldehyde 3-phosphate and pyruvate
Step 1 of 1: 1-deoxy-D-xylulose-5-phosphate synthase (EC 2.2.1.7). Genes: dxs (C6P64_08200, A0A2S9K514)
  D-glyceraldehyde 3-phosphate + pyruvate + H(+) = 1-deoxy-D-xylulose 5-phosphate + CO2 [RHEA:12605]
